Escherichia coli E2865
======================

Carbohydrate-active enzymes of this genome, by CAZy family (locus or protein name [GenBank protein]).
Taxonomy ID: 562
Lineage: cellular organisms; Bacteria; Pseudomonadati; Pseudomonadota; Gammaproteobacteria; Enterobacterales; Enterobacteriaceae; Escherichia
Glycoside Hydrolases (GH) in 69 proteins; GlycosylTransferases (GT) in 45 proteins; Carbohydrate Esterases (CE) in 5 proteins; Carbohydrate-Binding Modules (CBM) in 10 proteins

GH1
  E2865_02148 (Bgla_1) [BBF59292.1]
  E2865_04028 (Bgla_2) [BBF61135.1]
  E2865_04939 (Bglb_2) [BBF62020.1]
  E2865_03803 (Bglb_1) [BBF60914.1]
GH2
  E2865_00378 (LacZ) [BBF57555.1]
  E2865_02267 (UidA) [BBF59411.1]
  E2865_04220 (EbgA) [BBF61325.1]
GH3
  E2865_01453 (NagZ) [BBF58607.1]
  E2865_02992 (BglX) [BBF60126.1]
GH4
  E2865_02390 (ChbF) [BBF59532.1]
  E2865_05329 (MelA) [BBF62396.1]
  E2865_04980 (GlvA) (fragment) [BBF62061.1]
  E2865_04979 (GlvG) (fragment) [BBF62060.1]
GH8
  E2865_04677 (BcsZ) [BBF61773.1]
GH13
  E2865_01881 (Ycjm_1) (fragment) [BBF59027.1]
  E2865_01882 (Ycjm_2) (fragment) [BBF59028.1]
  E2865_02754 (AmyA) [BBF59893.1]
  E2865_05109 (MalS) [BBF62189.1]
  E2865_05512 (TreC) [BBF62575.1]
GH19
  E2865_03511 [BBF60637.1]
GH23
  E2865_01714 (EmtA) [BBF58865.1]
  E2865_03612 (MltF) [BBF60737.1]
  E2865_05749 [BBF62808.1]
  E2865_04102 (MltC) [BBF61209.1]
  E2865_05703 (SlT) [BBF62762.1]
GH23+CBM50+CBM50
  E2865_00208 (MltD) [BBF57388.1]
GH24
  E2865_01504 [BBF58656.1]
  E2865_01150 [BBF58308.1]
  E2865_02464 (Rrrd_3) [BBF59606.1]
  E2865_01225 [BBF58380.1]
  E2865_02199 (RrrQ) [BBF59343.1]
  E2865_00881 (Rrrd_2) [BBF58043.1]
  E2865_03130 (Rrrd_5) [BBF60263.1]
  E2865_01617 [BBF58768.1]
  E2865_01812 [BBF58958.1]
  E2865_00592 (Rrrd_1) [BBF57768.1]
  E2865_01963 [BBF59107.1]
  E2865_03707 (Rrrd_6) [BBF60827.1]
  E2865_05728 [BBF62787.1]
  E2865_02574 (Rrrd_4) [BBF59716.1]
GH25
  E2865_02955 (YegX) [BBF60089.1]
GH31
  E2865_05022 (YicI) [BBF62102.1]
  E2865_04775 (YihQ) [BBF61871.1]
GH32
  E2865_03372 [BBF60504.1]
GH37
  E2865_01718 (TreA) [BBF58869.1]
  E2865_04665 (TreF) [BBF61761.1]
GH38
  E2865_02638 (fragment) [BBF59780.1]
  E2865_00795 (MngB) [BBF57964.1]
GH63
  E2865_04225 (Ygjk_2) (fragment) [BBF61330.1]
  E2865_04224 (Ygjk_1) (fragment) [BBF61329.1]
GH65
  E2865_01889 (YcjT) [BBF59035.1]
GH73
  E2865_01428 (FlgJ) [BBF58582.1]
GH77
  E2865_04555 (MalQ) [BBF61651.1]
GH102
  E2865_03913 (MltA) [BBF61024.1]
GH103
  E2865_03788 (MltB) [BBF60899.1]
GH104
  E2865_03310 [BBF60442.1]
GH186
  E2865_01396 (OpgG) [BBF58550.1]
  E2865_02034 (OpgD) [BBF59178.1]
GHnc
  E2865_06068 (Ipgf_3) [BBF63123.1]
  E2865_05110 (BaX) [BBF62190.1]
  E2865_03962 (PbL) (fragment) [BBF61070.1]
  E2865_06085 (Virb1) [BBF63140.1]
  E2865_05358 (Ipgf_1) [BBF62425.1]
  E2865_05975 (Ipgf_2) [BBF63030.1]
  E2865_01443 (YceG) [BBF58597.1]
GT1
  E2865_01336 (IroB) [BBF58491.1]
GT2
  E2865_00393 (YaiP) [BBF57570.1]
  E2865_02909 (WcaE) [BBF60043.1]
  E2865_01397 (OpgH) [BBF58551.1]
  E2865_02913 (WcaA) [BBF60047.1]
  E2865_03188 (ArnC) [BBF60321.1]
  E2865_02889 [BBF60023.1]
  E2865_05061 (WaaH) [BBF62141.1]
  E2865_03514 (GtrB) (fragment) [BBF60640.1]
  E2865_04679 (BcsA) [BBF61775.1]
GT2+GT25
  E2865_00259 [BBF57438.1]
GT4
  E2865_02885 [BBF60019.1]
  E2865_02911 (WcaC) [BBF60045.1]
  E2865_02898 (WcaL) [BBF60032.1]
  E2865_02904 (WcaI) [BBF60038.1]
  E2865_05927 [BBF62982.1]
  E2865_05048 (WaaG) [BBF62128.1]
  E2865_05053 (WaaD) [BBF62133.1]
GT5
  E2865_04570 (GlgA) [BBF61666.1]
GT8
  E2865_05050 (WaaO) [BBF62130.1]
  E2865_05052 (WaaR) [BBF62132.1]
GT9
  E2865_05056 (WaaF) [BBF62136.1]
  E2865_05055 (WaaC) [BBF62135.1]
  E2865_05047 (WaaQ) [BBF62127.1]
GT19
  E2865_00177 (LpxB) [BBF57363.1]
GT20
  E2865_02679 (OtsA) [BBF59821.1]
GT26
  E2865_04866 (WecG) [BBF61953.1]
GT28
  E2865_00086 (MurG) [BBF57272.1]
GT30
  E2865_05046 (WaaA) [BBF62126.1]
GT35
  E2865_04556 (Glgp_1) [BBF61652.1]
  E2865_04569 (Glgp_2) [BBF61665.1]
GT44
  E2865_05390 (Efa1/lifa_2) [BBF62457.1]
  E2865_05856 (Efa1/lifa_4) [BBF62911.1]
GT51
  E2865_00145 (MrcB) [BBF57331.1]
  E2865_04535 (MrcA) [BBF61631.1]
  E2865_03573 (PbpC) [BBF60698.1]
  E2865_04355 (MtgA) [BBF61458.1]
GT56
  E2865_04868 (WecF) [BBF61955.1]
GT83
  E2865_03191 (ArnT) [BBF60324.1]
GT119
  E2865_00705 (MrdB) [BBF57881.1]
  E2865_00085 (FtsW) [BBF57271.1]
GT120
  E2865_04867 (WzyE) [BBF61954.1]
GT121
  E2865_05054 (WaaL) [BBF62134.1]
GTnc
  E2865_05393 (NleB) [BBF62460.1]
CE8
  E2865_00836 (YbhC) [BBF57998.1]
CE9
  E2865_00745 (NagA) [BBF57914.1]
  E2865_04281 (AgaA) [BBF61386.1]
CE11
  E2865_00092 (LpxC) [BBF57278.1]
CEnc
  E2865_05606 (NanS) [BBF62668.1]
CBM34+GH13
  E2865_02628 [BBF59770.1]
  E2865_00429 (MalZ) [BBF57606.1]
CBM48+GH13
  E2865_04573 (GlgB) [BBF61669.1]
  E2865_04572 (GlgX) [BBF61668.1]
CBM50
  E2865_02641 (Mepm_2) [BBF59783.1]
  E2865_03837 (NlpD) [BBF60948.1]
  E2865_03991 (YgeR) [BBF61098.1]
  E2865_03752 (YgaU) [BBF60869.1]
CBM69
  E2865_02634 [BBF59776.1]